EMBL GEMs Draconibacterium orientale FH5: Alternate Carbon Metabolism
Organism: Draconibacterium orientale FH5
89 reactions and 80 genes.
The model file names no subsystems; reactions are grouped by the subsystem or pathway that their identifiers have in BiGG, VMH, KEGG or MetaCyc, so a group may be only a fragment of its pathway.

- (S)-Propane-1,2-diol [extracellular space] ⇌ (S)-Propane-1,2-diol [cytosol]. S-Propane-1,2-diol facilitated transport, no gene assigned.
- 5-Dehydro-D-gluconate + H+ + NADPH ⇌ D-Gluconate + NADP+ in the cytosol. 5-dehydro-D-gluconate reductase (EC 1.1.1.69), encoded by BMW53_RS18450 [WP_038554862_1].
- D-Ribulose 5-phosphate ⇌ D-Arabinose 5-phosphate in the cytosol. Arabinose-5-phosphate isomerase (EC 5.3.1.13), encoded by BMW53_RS08610 [WP_038558234_1].
- N-acetylmuramate 6-phosphate + H2O → N-Acetyl-D-glucosamine 6-phosphate + D-Lactate in the cytosol. N-acetylmuramate 6-phosphate hydrolase (EC 4.2.1.126), encoded by murQ [WP_038561241_1].
- N-Acetyl-D-mannosamine 6-phosphate ⇌ N-Acetyl-D-glucosamine 6-phosphate in the cytosol. N-acetylmannosamine 6-phosphate epimerase (EC 5.1.3.9), no gene assigned.
- N-Acetylneuraminate → N-Acetyl-D-mannosamine + Pyruvate in the cytosol. N-Acetylneuraminate lyase (EC 4.1.3.3), encoded by BMW53_RS13735 [WP_038559596_1].
- N-Acetyl-D-mannosamine + ATP → N-Acetyl-D-mannosamine 6-phosphate + ADP + H+ in the cytosol. N-acetyl-D-mannosamine kinase (EC 2.7.1.60), no gene assigned.
- Allantoate + 2 H+ + 2 H2O → CO2 + 2 Ammonium + (-)-Ureidoglycolate in the cytosol. Allantoate amidohydrolase (EC 3.5.3.9), no gene assigned.
- D-Altronate → 2-Dehydro-3-deoxy-D-gluconate + H2O in the cytosol. Altronate hydrolase (EC 4.2.1.7), encoded by BMW53_RS04235 [WP_038564704_1].
- 2-Dehydro-3-deoxy-D-gluconate + ATP → 2-Dehydro-3-deoxy-D-gluconate 6-phosphate + ADP + H+ in the cytosol. 2-dehydro-3-deoxygluconokinase (EC 2.7.1.45), encoded by BMW53_RS09130 [WP_038560270_1] or BMW53_RS00145 [WP_038561702_1].
- D Arabinose ⇌ D-Ribulose in the cytosol. L-fucose isomerase (EC 5.3.1.3), encoded by BMW53_RS07370 [WP_038554399_1] or mutS [WP_038557996_1].
- L-Arabinose ⇌ L-Ribulose in the cytosol. L-arabinose isomerase (EC 5.3.1.4), encoded by araA [WP_038554296_1].
- ATP + L-Ribulose → ADP + H+ + L-Ribulose 5-phosphate in the cytosol. L-ribulokinase (L-ribulose) (EC 2.7.1.16), encoded by BMW53_RS07650 [WP_038554287_1].
- L-Ribulose 5-phosphate ⇌ D-Xylulose 5-phosphate in the cytosol. L-ribulose-phosphate 4-epimerase (EC 5.1.3.4), encoded by araD [WP_038554290_1].
- L-Arginine + H2O → L-Citrulline + Ammonium in the cytosol. Arginine deiminase (EC 3.5.3.6), encoded by BMW53_RS04140 [WP_038558733_1].
- H2O + Cyclic diguanosine monophosphate → H+ + 5-Phosphoguanylyl(3->5)guanosine in the cytosol. 3,5-cyclic-nucleotide phosphodiesterase, encoded by BMW53_RS05710 [WP_038557848_1] or BMW53_RS00665 [WP_038561437_1] or rny [WP_038562562_1] or BMW53_RS15750 [WP_038562805_1].
- ATP + Deoxyribose → 2-Deoxy-D-ribose 5-phosphate + ADP + H+ in the cytosol. Deoxyribokinase (EC 2.7.1.15), encoded by BMW53_RS10260 [WP_038562021_1].
- 2-Deoxy-D-ribose 5-phosphate → Acetaldehyde + Glyceraldehyde 3-phosphate in the cytosol. Deoxyribose-phosphate aldolase (EC 4.1.2.4), encoded by deoC [WP_038555577_1].
- Acetaldehyde + H2O + NAD+ → Acetate + 2 H+ + NADH in the cytosol. Aldehyde dehydrogenase (acetaldehyde, NAD) (EC 1.2.1.5), encoded by amaB [WP_038554779_1].
- D-Tagatose 1,6-biphosphate ⇌ Dihydroxyacetone phosphate + Glyceraldehyde 3-phosphate in the cytosol. Tagatose-bisphosphate aldolase (EC 4.1.2.40), no gene assigned.
- Dihydroxyacetone phosphate + H2O → Dihydroxyacetone + Phosphate in the cytosol. Alkaline phosphatase (EC 3.1.3.2), encoded by BMW53_RS11230 [WP_038558528_1].
- L-Fuculose 1-phosphate ⇌ Dihydroxyacetone phosphate + L-Lactaldehyde in the cytosol. L-fuculose 1-phosphate aldolase (EC 4.1.2.17), encoded by BMW53_RS07285 [WP_038554430_1].
- Glycerol 3-phosphate + NADP+ ⇌ Dihydroxyacetone phosphate + H+ + NADPH in the cytosol. Glycerol-3-phosphate dehydrogenase (NADP) (EC 1.1.1.94), encoded by BMW53_RS19300 [WP_038558473_1].
- L-Rhamnulose 1-phosphate ⇌ Dihydroxyacetone phosphate + L-Lactaldehyde in the cytosol. Rhamnulose-1-phosphate aldolase (EC 4.1.2.19), encoded by WP_081804732.1.
- H2O + L-Lactaldehyde + NAD+ → 2 H+ + L-Lactate + NADH in the cytosol. Lactaldehyde dehydrogenase (EC 1.2.1.22), no gene assigned.
- D-tartrate → H2O + Oxaloacetate in the cytosol. D(-)-tartrate dehydratase (EC 4.2.1.81), encoded by BMW53_RS16585 [WP_038562967_1].
- Butanoyl-CoA + FAD + H2O + NAD+ → Acetoacetyl-CoA + FADH2 + H+ + NADH in the cytosol. Fatty acid oxidation (Butanoyl-CoA ), no gene assigned.
- L-Fucose ⇌ L-fuculose in the cytosol. L-fucose isomerase (EC 5.3.1.3), encoded by BMW53_RS07370 [WP_038554399_1].
- ATP + L-fuculose → ADP + L-Fuculose 1-phosphate + H+ in the cytosol. L-fuculokinase (EC 2.7.1.51), encoded by fucK [WP_038554397_1].
- H2O + Sucrose 6-phosphate → D-Fructose + D-Glucose 6-phosphate in the cytosol. Beta-fructofuranosidase (EC 3.2.1.26), encoded by BMW53_RS18350 [WP_051567669_1].
- ATP + D-Fructose → ADP + D-Fructose 6-phosphate + H+ in the cytosol. Hexokinase (D-fructose:ATP) (EC 2.7.1.4), encoded by BMW53_RS06460 [WP_038556517_1] or BMW53_RS03230 [WP_051567700_1].
- D-Mannose 6-phosphate ⇌ D-Fructose 6-phosphate in the cytosol. Mannose-6-phosphate isomerase (EC 5.3.1.8), encoded by BMW53_RS18015 [WP_038554015_1] or BMW53_RS05195 [WP_038554682_1] or BMW53_RS13480 [WP_038559718_1] or BMW53_RS08155 [WP_038562653_1].
- NAD+ + D-Sorbitol 6-phosphate ⇌ D-Fructose 6-phosphate + H+ + NADH in the cytosol. Sorbitol-6-phosphate dehydrogenase (EC 1.1.1.140), encoded by BMW53_RS21250 [WP_038554415_1].
- D-Glucose ⇌ D-Fructose in the cytosol. Xylose isomerase (EC 5.3.1.5), encoded by xylA [WP_038559919_1].
- D-Glucose 1-phosphate ⇌ D-Glucose 6-phosphate in the cytosol. Phosphoglucomutase (EC 5.4.2.5), encoded by gpmI [WP_038557783_1] or WP_051567910.1.
- D-Glucosamine 6-phosphate + H2O → D-Fructose 6-phosphate + Ammonium in the cytosol. Glucosamine-6-phosphate deaminase (EC 3.5.99.6), encoded by nagB [WP_038557063_1] or BMW53_RS04650 [WP_038560463_1].
- L-Galactonate + NAD+ → H+ + NADH + D-Tagaturonate in the cytosol. L-galactonate oxidoreductase (EC 1.1.1.), encoded by BMW53_RS04375 [WP_038560346_1].
- D-Galacturonate ⇌ D-Tagaturonate in the cytosol. Glucuronate isomerase (D-galacturonate) (EC 5.3.1.12), encoded by uxaC [WP_038560267_1].
- D-Altronate + NAD+ ⇌ H+ + NADH + D-Tagaturonate in the cytosol. Tagaturonate reductase (EC 1.1.1.58), encoded by BMW53_RS04240 [WP_081804834_1].
- H2O + Melibiose → D-Galactose + D-Glucose in the cytosol. A-galactosidase (melibiose) (EC 3.2.1.22), encoded by BMW53_RS07515 [WP_038554350_1] or BMW53_RS18875 [WP_038554964_1].
- ATP + D-Galactose ⇌ ADP + Alpha-D-Galactose 1-phosphate + H+ in the cytosol. Galactokinase (EC 2.7.1.6), encoded by BMW53_RS01000 [WP_038561273_1].
- Alpha-D-Galactose 1-phosphate + UDPglucose ⇌ D-Glucose 1-phosphate + UDPgalactose in the cytosol. UDPglucose--hexose-1-phosphate uridylyltransferase (EC 2.7.7.12), encoded by BMW53_RS00995 [WP_038561276_1].
- UDPglucose ⇌ UDPgalactose in the cytosol. UDPglucose 4-epimerase (EC 5.1.3.2), encoded by galE [WP_038558124_1] or BMW53_RS14390 [WP_038561888_1] or BMW53_RS14280 [WP_074780830_1].
- Galactitol 1-phosphate + NAD+ ⇌ H+ + NADH + D-Tagatose 6-phosphate in the cytosol. Galactitol-1-phosphate dehydrogenase (EC 1.1.1.251, 1.1.1.), no gene assigned.
- ATP + D-Tagatose 6-phosphate → ADP + H+ + D-Tagatose 1,6-biphosphate in the cytosol. Phosphofructokinase (EC 2.7.1.56), encoded by BMW53_RS04050 [WP_038558783_1].
- ATP + Glycerol → ADP + Glycerol 3-phosphate + H+ in the cytosol. Glycerol kinase (EC 2.7.1.30), encoded by glpK [WP_038559424_1].
- D-Glucuronate ⇌ D-Fructuronate in the cytosol. Glucuronate isomerase (D-glucuronate) (EC 5.3.1.12), encoded by uxaC [WP_038560267_1].
- D-Mannonate + NAD+ ⇌ D-Fructuronate + H+ + NADH in the cytosol. Mannonate oxidoreductase (EC 1.1.1.57), no gene assigned.
- ATP + D-Mannose → ADP + H+ + D-Mannose 6-phosphate in the cytosol. Hexokinase (D-mannose:ATP) (EC 2.7.1.7), encoded by BMW53_RS06460 [WP_038556517_1].
- D-Mannose 1-phosphate ⇌ D-Mannose 6-phosphate in the cytosol. Phosphomannomutase (EC 5.4.2.8), encoded by BMW53_RS18015 [WP_038554015_1] or glmM [WP_038555600_1] or BMW53_RS16950 [WP_038560971_1].
- Hydroxypyruvate ⇌ 2-Hydroxy-3-oxopropanoate in the cytosol. Hydroxypyruvate isomerase (EC 5.3.1.22), encoded by BMW53_RS03020 [WP_038557164_1].
- H+ + Hydroxypyruvate + NADH → (R)-Glycerate + NAD+ in the cytosol. Hydroxypyruvate reductase (NADH) (EC 1.1.1.81), encoded by BMW53_RS06170 [WP_038557981_1] or BMW53_RS04260 [WP_038558676_1].
- Myo-Inositol + NADP+ ⇌ H+ + NADPH + 2-Inosose in the cytosol. Ketoinositol reductase, encoded by BMW53_RS00765 [WP_038561379_1] or BMW53_RS20525 [WP_038562120_1].
- H2O + Lactose → D-Galactose + D-Glucose in the cytosol. B-galactosidase (EC 3.2.1.23), encoded by BMW53_RS17850 [WP_038556889_1] or BMW53_RS04600 [WP_038560438_1] or BMW53_RS06245 [WP_051567649_1] or lacZ [WP_051567684_1].
- H2O + Lactose → D-Galactose + D-Glucose in the periplasm. B-galactosidase (EC 3.2.1.23), encoded by BMW53_RS17850 [WP_038556889_1].
- L-Lyxose → L-Xylulose in the cytosol. Lyxose isomerase (EC 5.3.1.-), encoded by BMW53_RS07275 [WP_038554433_1].
- ATP + L-Xylulose → ADP + H+ + L-Xylulose 5-phosphate in the cytosol. L-xylulokinase (EC 2.7.1.53), encoded by BMW53_RS07650 [WP_038554287_1].
- L-Xylulose 5-phosphate → L-Ribulose 5-phosphate in the cytosol. L-xylulose 5-phosphate 3-epimerase (EC 5.1.3.22), encoded by araD [WP_038554290_1].
- Succinyl-CoA → (S)-Methylmalonyl-CoA in the cytosol. Methylmalonyl-CoA mutase, encoded by scpA [WP_038558095_1].
- H+ + (S)-Methylmalonyl-CoA → CO2 + Propanoyl-CoA in the cytosol. Methylmalonyl-CoA decarboxylase (EC 4.1.1.9), no gene assigned.
- 2-Oxobutanoate + CoA + Ferredoxin (oxidized form 4:2) ⇌ CO2 + H+ + Propanoyl-CoA + Ferredoxin (reduced form 4:2) in the cytosol. Pyruvate synthase, no gene assigned.
- Phosphate + Propanoyl-CoA → CoA + Propanoyl phosphate in the cytosol. Phosphate acetyltransferase (EC 2.3.1.8), encoded by pta [WP_038558890_1].
- ADP + Propanoyl phosphate ⇌ ATP + Propionate (n-C3:0) in the cytosol. Propionate kinase (EC 2.7.2.15), encoded by BMW53_RS03890 [WP_038558893_1].
- ATP + CoA + Propionate (n-C3:0) → ADP + Phosphate + Propanoyl-CoA in the cytosol. Acetate-CoA ligase (ADP-forming) (EC 6.2.1.13), encoded by acs [WP_038562663_1].
- (R)-Methylmalonyl-CoA ⇌ (S)-Methylmalonyl-CoA in the cytosol. Methylmalonyl-CoA epimerase (EC 5.1.99.1), encoded by mce [WP_038561763_1].
- Succinyl-CoA → (R)-Methylmalonyl-CoA in the cytosol. Methylmalonyl-CoA mutase (EC 5.4.99.2), encoded by scpA [WP_038558095_1] or (scpA [WP_038558095_1] and BMW53_RS12640 [WP_038558097_1]).
- D-Mannonate → 2-Dehydro-3-deoxy-D-gluconate + H2O in the cytosol. D-mannonate hydrolyase (EC 4.2.1.8), encoded by uxuA [WP_038563628_1].
- 2-Oxobutanoate + CoA → Formate + Propanoyl-CoA in the cytosol. 2-Oxobutanoate formate lyase (EC 2.3.1.54), encoded by pflB [WP_038554332_1] or (pflB [WP_038554332_1] and pflA [WP_038563468_1]) or (BMW53_RS17835 [WP_038556894_1] and WP_081804947.1).
- ATP + CoA + Phenylacetic acid → AMP + Phenylacetyl-CoA + Diphosphate in the cytosol. Phenylacetate-CoA ligase (EC 6.2.1.30), encoded by BMW53_RS00485 [WP_038561547_1].
- L-Rhamnose ⇌ L-Rhamnulose in the cytosol. L-rhamnose isomerase (EC 5.3.1.14), encoded by BMW53_RS07275 [WP_038554433_1].
- ATP + L-Rhamnulose → ADP + H+ + L-Rhamnulose 1-phosphate in the cytosol. Rhamnulokinase (EC 2.7.1.5), no gene assigned.
- H2O + Sucrose → D-Fructose + D-Glucose in the cytosol. Sucrose hydrolyzing enzyme (EC 3.2.1.48), encoded by BMW53_RS18350 [WP_051567669_1].
- H2O + Alpha,alpha'-Trehalose 6-phosphate → D-Glucose 6-phosphate + D-Glucose in the cytosol. Trehalose-6-phosphate hydrolase (EC 3.2.1.93), encoded by BMW53_RS02390 [WP_038557483_1].
- D-Xylose ⇌ D-Xylulose in the cytosol. Xylose isomerase (EC 5.3.1.5), encoded by xylA [WP_038559919_1].
- ATP + D-Xylulose → ADP + H+ + D-Xylulose 5-phosphate in the cytosol. Xylulokinase (EC 2.7.1.17), encoded by BMW53_RS07650 [WP_038554287_1] or BMW53_RS16220 [WP_038559922_1].
- Maltose + Maltotriose → D-Glucose + Maltotetraose in the cytosol. Amylomaltase (maltotriose) (EC 2.4.1.25), encoded by malQ [WP_038563302_1].
- Maltose + Maltotetraose → D-Glucose + Maltopentaose in the cytosol. Amylomaltase (maltotetraose) (EC 2.4.1.25), encoded by malQ [WP_038563302_1].
- Maltose + Maltopentaose → D-Glucose + Maltohexaose in the cytosol. Amylomaltase (maltopentaose) (EC 2.4.1.25), encoded by malQ [WP_038563302_1].
- Maltose + Maltohexaose → D-Glucose + Maltoheptaose in the cytosol. Amylomaltase (maltohexaose) (EC 2.4.1.25), encoded by malQ [WP_038563302_1].
- H2O + Maltoheptaose → D-Glucose + Maltohexaose in the cytosol. Maltodextrin glucosidase (maltoheptaose) (EC 3.2.1.20), encoded by BMW53_RS07515 [WP_038554350_1].
- H2O + Maltohexaose → D-Glucose + Maltopentaose in the cytosol. Maltodextrin glucosidase (maltohexaose) (EC 3.2.1.20), encoded by BMW53_RS07515 [WP_038554350_1].
- H2O + Maltopentaose → D-Glucose + Maltotetraose in the cytosol. Maltodextrin glucosidase (maltopentaose) (EC 3.2.1.74), encoded by BMW53_RS07515 [WP_038554350_1].
- H2O + Maltotetraose → D-Glucose + Maltotriose in the cytosol. Maltodextrin glucosidase (maltotetraose), encoded by BMW53_RS07515 [WP_038554350_1].
- H2O + Maltotriose → D-Glucose + Maltose in the cytosol. Maltodextrin glucosidase (maltotriose) (EC 3.2.1.20), encoded by BMW53_RS07515 [WP_038554350_1].
- Trehalose ⇌ Maltose in the cytosol. Maltose trehalose isomerase (EC 5.4.99.16), encoded by BMW53_RS00105 [WP_038561729_1].
- Maltopentaose → Maltotriosyltrehalose in the cytosol. Maltooligosyltrehalose synthase (maltopentaose), no gene assigned.
- H2O + Maltotriosyltrehalose → Maltotriose + Trehalose in the cytosol. Maltooligosyltrehalose trehalohydrolase (maltotriosyltrehalose), encoded by BMW53_RS02435 [WP_038557475_1].
- Maltoheptaose → Maltopentaosyltrehalose in the cytosol. Maltooligosyltrehalose synthase (maltoheptaose), no gene assigned.
- H2O + Maltopentaosyltrehalose → Maltopentaose + Trehalose in the cytosol. Maltooligosyltrehalose trehalohydrolase (maltopentaosyltrehalose), encoded by BMW53_RS02435 [WP_038557475_1].

Genes: BMW53_RS18450, BMW53_RS08610, acs, murQ, BMW53_RS13735, amaB, BMW53_RS11230, BMW53_RS04235, malQ, BMW53_RS07370, mutS, araA, BMW53_RS04140, BMW53_RS05710, BMW53_RS00665, rny, BMW53_RS15750, BMW53_RS09130, BMW53_RS00145, BMW53_RS10260, deoC, BMW53_RS16585, fucK, BMW53_RS07285, BMW53_RS18350, BMW53_RS19300, nagB, BMW53_RS04650, BMW53_RS04375, BMW53_RS01000, BMW53_RS07515, BMW53_RS18875, glpK, uxaC, BMW53_RS06460, BMW53_RS03230, BMW53_RS03020, BMW53_RS06170, BMW53_RS04260, BMW53_RS00765, BMW53_RS20525, BMW53_RS17850, BMW53_RS04600, BMW53_RS06245, lacZ, BMW53_RS07275, BMW53_RS18015, BMW53_RS05195, BMW53_RS13480, BMW53_RS08155, mce, scpA, BMW53_RS12640, uxuA, BMW53_RS02435, BMW53_RS00105, pflB, pflA, BMW53_RS17835, WP_081804947.1, BMW53_RS00485, BMW53_RS04050, gpmI, WP_051567910.1, glmM, BMW53_RS16950, BMW53_RS03890, pta, BMW53_RS07650, araD, WP_081804732.1, BMW53_RS21250, BMW53_RS04240, BMW53_RS02390, galE, BMW53_RS14390, BMW53_RS14280, BMW53_RS00995, xylA, BMW53_RS16220